A KEGG organism pathway
Organism: Mesoplasma tabanidae (Prokaryotes > Bacteria > Mycoplasmatota > Mesoplasma)
Derived from the reference map by orthology, which does not show that the pathway is active here.

[Genes]
- secA (MTABA_v1c00580): preprotein translocase subunit SecA [K03070; EC 7.4.2.8]
- secG (MTABA_v1c00690): preprotein translocase subunit SecG [K03075]
- secY (MTABA_v1c01490): preprotein translocase subunit SecY [K03076]
- ffh (MTABA_v1c05270): signal recognition particle subunit SRP54 [K03106; EC 3.6.5.4]
- ftsY (MTABA_v1c02480): fused signal recognition particle receptor [K03110]
- yidC (MTABA_v1c07360): YidC/Oxa1 family membrane protein insertase [K03217]
- secDF (MTABA_v1c02870): SecD/SecF fusion protein [K12257]

The pathway described above: Bacterial secretion system - Mesoplasma tabanidae
KEGG pathway mtab03070
Class: Environmental Information Processing > Membrane transport
